Polypeptide chain elongation in Melittangium boletus DSM 14713

Class: Protein biosynthesis. Proteins placed by automatic annotation (unreviewed entries).

Other members. Genes: efp (MEBOL_001424, A0A250I7X8)
